Organism: Glomus cerebriforme. Proteins placed by automatic annotation (unreviewed entries).

Sub-pathway: D-ribose 5-phosphate from D-ribulose 5-phosphate (non-oxidative stage)
Step 1 of 1: ribose-5-phosphate isomerase (EC 5.3.1.6). Genes: C1645_710107 (A0A397T8M0)
  aldehydo-D-ribose 5-phosphate = D-ribulose 5-phosphate [RHEA:14657]

Sub-pathway: D-glyceraldehyde 3-phosphate and beta-D-fructose 6-phosphate from D-ribose 5-phosphate and D-xylulose 5-phosphate (non-oxidative stage)
Step 2 of 3: transaldolase (EC 2.2.1.2). Genes: C1645_700539 (A0A397SH89)
  D-sedoheptulose 7-phosphate + D-glyceraldehyde 3-phosphate = D-erythrose 4-phosphate + beta-D-fructose 6-phosphate [RHEA:17053]

Sub-pathway: D-ribulose 5-phosphate from D-glucose 6-phosphate (oxidative stage)
Step 1 of 3: glucose-6-phosphate dehydrogenase (NADP(+)) (EC 1.1.1.49); glucose-6-phosphate dehydrogenase [NAD(P)(+)] (EC 1.1.1.363). Genes: C1645_760251 (A0A397TDH4)
  D-glucose 6-phosphate + NADP(+) = 6-phospho-D-glucono-1,5-lactone + NADPH + H(+) [RHEA:15841]
Step 2 of 3: 6-phosphogluconolactonase (EC 3.1.1.31). Genes: C1645_721753 (A0A397TAP9)
  6-phospho-D-glucono-1,5-lactone + H2O = 6-phospho-D-gluconate + H(+) [RHEA:12556]
Step 3 of 3: phosphogluconate dehydrogenase (NADP(+)-dependent, decarboxylating) (EC 1.1.1.44). Genes: C1645_726564 (A0A397SMF9)
  6-phospho-D-gluconate + NADP(+) = D-ribulose 5-phosphate + CO2 + NADPH [RHEA:10116]

Sub-pathway: D-xylulose 5-phosphate from D-ribulose 5-phosphate (non-oxidative stage)
Step 1 of 1: ribulose-phosphate 3-epimerase (EC 5.1.3.1). Genes: C1645_734127 (A0A397TKC7)
  D-ribulose 5-phosphate = D-xylulose 5-phosphate [RHEA:13677]

Pathway: pentose phosphate pathway (carbohydrate degradation) in Glomus cerebriforme.
